Organism: Candidatus Methylopumilus planktonicus. Proteins placed by automatic annotation (unreviewed entries).

Sub-pathway: D-fructose 6-phosphate from D-ribulose 5-phosphate and formaldehyde
Step 1 of 2: 3-hexulose-6-phosphate synthase (EC 4.1.2.43). Genes: hps (BN1208_0845, A0A0D6EVI1)
  D-ribulose 5-phosphate + formaldehyde = D-arabino-hex-3-ulose 6-phosphate [RHEA:25201]

Pathway: formaldehyde assimilation via RuMP pathway (one-carbon metabolism) in Candidatus Methylopumilus planktonicus.
